Pyrroloquinoline quinone biosynthesis in Streptomyces jumonjinensis

Class: Cofactor biosynthesis. Proteins placed by automatic annotation (unreviewed entries).

Member: pyrroloquinoline-quinone synthase (EC 1.3.3.11). Genes: pqqC (FF041_04275, A0A646KBI5)
  6-(2-amino-2-carboxyethyl)-7,8-dioxo-1,2,3,4,7,8-hexahydroquinoline-2,4-dicarboxylate + 3 O2 = pyrroloquinoline quinone + 2 H2O2 + 2 H2O + H(+) [RHEA:10692]
Member: PqqA peptide cyclase (EC 1.21.98.4). Genes: pqqE (FF041_04285, A0A646KBF1)
  [PQQ precursor protein] + S-adenosyl-L-methionine = E-Y cross-linked-[PQQ precursor protein] + 5'-deoxyadenosine + L-methionine + H(+) [RHEA:56836]
Other members. Genes: pqqD (FF041_04280, A0A646KB20), pqqB (FF041_04270, A0A646KBW0), pqqA (FF041_04265, A0A646KEK3)
